Glyoxylate and dicarboxylate metabolism in Acinetobacter pittii WC 136
Subsystem of AGORA2 Acinetobacter pittii WC 136, a genome-scale metabolic model of Acinetobacter pittii WC 136, version 2.01. It holds 15 reactions and 17 genes.

1. formamidase, EC 3.5.1.49
   Formamide + Water -> Formate + Ammonium  (cytosol)

2. Formate Dehydrogenase, EC 1.2.1.2
   Formate + Nicotinamide adenine dinucleotide -> Carbon dioxide + Nicotinamide adenine dinucleotide - reduced  (cytosol)
   Genes: Acinetobacter_pittii_WC_136__.RAST.CDS.2422 or Acinetobacter_pittii_WC_136__.RAST.CDS.2423
   Rhea 15988; KEGG R00519; MetaNetX MNXR99475

3. glu-L[c]:ferredoxin oxidoreductase (transaminating), EC 1.4.7.1
   Oxidized ferredoxin + 2 L-glutamate <-> 2-Oxoglutarate + Reduced ferredoxin + L-glutamine  (cytosol)
   Genes: 903916.3.818_5.peg
   MetaNetX MNXR35431

4. Glyoxylate synthase, reversible, EC 2.3.3.9
   Coenzyme A + proton + L-malate <-> Acetyl-CoA + glyoxylate + Water  (cytosol)
   Genes: 903916.3.2121_45.peg
   MetaNetX MNXR3388

5. Glyoxylate Oxidase
   glyoxylate + Water + Nicotinamide adenine dinucleotide -> 2 proton + Nicotinamide adenine dinucleotide - reduced + oxalate(2-)  (cytosol)
   Genes: Acinetobacter_pittii_WC_136__.RAST.CDS.2064 or Acinetobacter_pittii_WC_136__.RAST.CDS.2573 or Acinetobacter_pittii_WC_136__.RAST.CDS.3305 or Acinetobacter_pittii_WC_136__.RAST.CDS.939 or Acinetobacter_pittii_WC_136__.RAST.CDS.2790
   MetaNetX MNXR100304

6. Glycolate dehydrogenase (NAD), EC 1.1.1.26
   glyoxylate + proton + Nicotinamide adenine dinucleotide - reduced -> glycolate + Nicotinamide adenine dinucleotide  (cytosol)
   Genes: Acinetobacter_pittii_WC_136__.RAST.CDS.895 and Acinetobacter_pittii_WC_136__.RAST.CDS.895
   MetaNetX MNXR2759

7. Glycolate Dehydrogenase (NADP), EC 1.1.1.79
   glyoxylate + proton + Nicotinamide adenine dinucleotide phosphate - reduced -> glycolate + Nicotinamide adenine dinucleotide phosphate  (cytosol)
   Genes: Acinetobacter_pittii_WC_136__.RAST.CDS.895 and Acinetobacter_pittii_WC_136__.RAST.CDS.895
   Rhea 10995; KEGG R00465; MetaNetX MNXR100332

8. hydroxypyruvate isomerase, EC 5.3.1.22
   3-hydroxypyruvate <-> 2-Hydroxy-3-oxopropanoate  (cytosol)
   Genes: Acinetobacter_pittii_WC_136__.RAST.CDS.1815
   MetaNetX MNXR3014

9. tartronate semialdehyde reductase irreversible
   2-Hydroxy-3-oxopropanoate + proton + Nicotinamide adenine dinucleotide - reduced -> D-glycerate + Nicotinamide adenine dinucleotide  (cytosol)
   Genes: Acinetobacter_pittii_WC_136__.RAST.CDS.1814

10. tartronate semialdehyde reductase, NADP, EC 1.1.1.60
   2-Hydroxy-3-oxopropanoate + proton + Nicotinamide adenine dinucleotide phosphate - reduced <-> D-glycerate + Nicotinamide adenine dinucleotide phosphate  (cytosol)
   Genes: Acinetobacter_pittii_WC_136__.RAST.CDS.1814
   MetaNetX MNXR6034

11. Phosphoglycolate Phosphatase, EC 3.1.3.18
   2-phosphonatoglycolate(3-) + Water -> glycolate + hydrogenphosphate  (cytosol)
   Genes: Acinetobacter_pittii_WC_136__.RAST.CDS.3544 or Acinetobacter_pittii_WC_136__.RAST.CDS.3221
   MetaNetX MNXR4193

12. (R,R)-tartrate carboxy-lyase (D-glycerate-forming), irreversible
   proton + L-tartrate -> Carbon dioxide + D-glycerate  (cytosol)
   Genes: Acinetobacter_pittii_WC_136__.RAST.CDS.3199 and Acinetobacter_pittii_WC_136__.RAST.CDS.3199

13. L(+)-tartrate dehydratase, EC 4.2.1.32
   L-tartrate -> Water + Oxaloacetate  (cytosol)
   Genes: Acinetobacter_pittii_WC_136__.RAST.CDS.932 or Acinetobacter_pittii_WC_136__.RAST.CDS.933
   MetaNetX MNXR8544

14. tartrate dehydrogenase, EC 1.1.1.93
   Nicotinamide adenine dinucleotide + L-tartrate <-> proton + Nicotinamide adenine dinucleotide - reduced + Oxaloglycolate  (cytosol)
   Genes: Acinetobacter_pittii_WC_136__.RAST.CDS.3199 and Acinetobacter_pittii_WC_136__.RAST.CDS.3199
   MetaNetX MNXR93883

15. meso-Tartaric acid:NAD+ oxidoreductase, EC 1.1.1.93
   Nicotinamide adenine dinucleotide + meso-Tartrate <-> proton + Nicotinamide adenine dinucleotide - reduced + Oxaloglycolate  (cytosol)
   Genes: Acinetobacter_pittii_WC_136__.RAST.CDS.3199 and Acinetobacter_pittii_WC_136__.RAST.CDS.3199
   MetaNetX MNXR7120

Genes: Acinetobacter_pittii_WC_136__.RAST.CDS.2422, Acinetobacter_pittii_WC_136__.RAST.CDS.2423, 903916.3.818_5.peg, Acinetobacter_pittii_WC_136__.RAST.CDS.2064, Acinetobacter_pittii_WC_136__.RAST.CDS.2573, Acinetobacter_pittii_WC_136__.RAST.CDS.3305, Acinetobacter_pittii_WC_136__.RAST.CDS.939, Acinetobacter_pittii_WC_136__.RAST.CDS.2790, 903916.3.2121_45.peg, Acinetobacter_pittii_WC_136__.RAST.CDS.895, Acinetobacter_pittii_WC_136__.RAST.CDS.1815, Acinetobacter_pittii_WC_136__.RAST.CDS.3544, Acinetobacter_pittii_WC_136__.RAST.CDS.3221, Acinetobacter_pittii_WC_136__.RAST.CDS.3199, Acinetobacter_pittii_WC_136__.RAST.CDS.932, Acinetobacter_pittii_WC_136__.RAST.CDS.933, Acinetobacter_pittii_WC_136__.RAST.CDS.1814